Organism: Pedobacter terrae. Proteins placed by automatic annotation (unreviewed entries).

Other members. Genes: SAMN05421827_111122 (A0A1G7X9M5)

Pathway: purine nucleoside salvage (purine metabolism) in Pedobacter terrae.
